# protein > degradation > ubiquitin > E3 > RING;protein > degradation

Organism: Chlamydomonas reinhardtii
Source: MapMan bin assignment (MapMan 3, JGI v5.5)

Genes assigned to this bin (1):
- CHLRE_16g680117v5 (uncharacterized protein)

Parent bin: protein > degradation > ubiquitin > E3 > RING;protein
